EMBL GEMs Pseudomonas anguilliseptica DSM 12111, a genome-scale metabolic model of Pseudomonas anguilliseptica DSM 12111: subsystems with one or two reactions
The model file names no subsystems; reactions are grouped by the subsystem or pathway that their identifiers have in BiGG, VMH, KEGG or MetaCyc, so a group may be only a fragment of its pathway.

1. 3-oxoadipyl-CoA thiolase, EC 2.3.1.174
   CoA + 3-Oxoadipyl-CoA → Acetyl-CoA + Succinyl-CoA  (cytosol)
   Genes: WP_090376202.1
Subsystem: Benzoate degradation

1. 4 carboxy 2 hydroxymuconate 6 semialdehyde dehydrogenase, EC 1.2.1.60
   H2O + NAD+ + 2-Hydroxy-5-carboxymethylmuconate-Semialdehyde → 2 H+ + NADH + 5-Carboxymethyl-2-hydroxymuconate  (cytosol)
2. 2-hydroxyhepta-2,4-diene-1,7-dioate isomerase
   2-Hydroxyhepta-2-4-dienedioate ⇌ 2-Oxohept-3-ene-1,7-dioate  (cytosol)
   Genes: WP_090378146.1
Subsystem: Tyrosine metabolism

1. Phosphoacetylglucosamine mutase, EC 5.4.2.3
   N-Acetyl-D-glucosamine 6-phosphate ⇌ N-Acetyl-D-glucosamine 1-phosphate  (cytosol)
Subsystem: Aminosugars metabolism

1. Acyl-CoA dehydrogenase (butanoyl-CoA), EC 1.3.99.2
   Crotonoyl-CoA + H+ + NADH → Butanoyl-CoA + NAD+  (cytosol)
   Genes: WP_090382027.1 or WP_090387882.1
2. Acyl-CoA dehydrogenase (hexanoyl-CoA), EC 1.3.1.44
   H+ + Trans-Hex-2-enoyl-CoA + NADH → Hexanoyl-CoA (n-C6:0CoA) + NAD+  (cytosol)
   Genes: WP_090382027.1 or WP_090387882.1
Subsystem: Fatty Acid Degradation

1. Acetyl-CoA synthase (propionate), EC 6.2.1.17
   ATP + CoA + Propionate (n-C3:0) → AMP + Propanoyl-CoA + Diphosphate  (cytosol)
   Genes: WP_090386357.1
2. (S)-Methylmalonate semialdehyde:NAD+ oxidoreductase (CoA-propanoylating), EC 1.2.1.27
   CoA + NAD+ + (S)-Methylmalonate semialdehyde → CO2 + NADH + Propanoyl-CoA  (cytosol)
   Genes: WP_090376903.1 or WP_090387884.1
Subsystem: Propanoate metabolism

1. Acylphosphatase (2), EC 3.6.1.7
   Acetyl phosphate + H2O → Acetate + H+ + Phosphate  (cytosol)
   Genes: WP_090385209.1
Subsystem: Pyruvate Met

1. Deoxycytidine kinase, EC 2.7.1.145, 2.7.1.213, 2.7.1.74
   ATP + Deoxycytidine → ADP + DCMP + H+  (cytosol)
2. Uricase, EC 1.7.3.3
   2 H2O + O2 + Urate → Allantoin + CO2 + Hydrogen peroxide  (cytosol)
   Genes: WP_090386563.1
Subsystem: Nucleotides and nucleic acids

1. Adenylate kinase (Inorganic triphosphate), EC 2.7.4.3
   AMP + Inorganic triphosphate ⇌ ADP + Diphosphate  (cytosol)
Subsystem: Nucleotide Metabolism

1. Adenosine kinase
   Adenosine + DGTP → AMP + DGDP + H+  (cytosol)
Subsystem: Purine synthesis

1. 4 amino 5 hydroxymethyl 2 methylpyrimidine synthetase
   5-amino-1-(5-phospho-D-ribosyl)imidazole + 2 H+ → 4-Amino-5-hydroxymethyl-2-methylpyrimidine + Glycolaldehyde + Phosphate  (cytosol)
Subsystem: Thiamine metabolism

1. Phosphoribosylaminoimidazole carboxylase, EC 4.1.1.21
   5-amino-1-(5-phospho-D-ribosyl)imidazole + CO2 ⇌ 5-amino-1-(5-phospho-D-ribosyl)imidazole-4-carboxylate + H+  (cytosol)
   Genes: WP_090377747.1 and WP_090377750.1
Subsystem: IMP Biosynthesis

1. Alcohol dehydrogenase  glycerol  NADP, EC 1.1.1.72
   D-Glyceraldehyde + H+ + NADPH → Glycerol + NADP+  (cytosol)
   Genes: WP_090382249.1
2. D-Glyceraldehyde dehydrogenase, EC 1.2.1.3
   D-Glyceraldehyde + H2O + NAD+ → (R)-Glycerate + 2 H+ + NADH  (cytosol)
   Genes: WP_090375258.1
Subsystem: Glycerolipid metabolism

1. Peroxidase (multiple substrates), EC 1.11.1.7
   Hydrogen peroxide + Methanol → Formaldehyde + 2 H2O  (cytosol)
   Genes: WP_090386297.1
2. Aldehyde dehydrogenase  formaldehyde  NAD, EC 1.2.1.46
   Formaldehyde + H2O + NAD+ → Formate + 2 H+ + NADH  (cytosol)
   Genes: WP_090381939.1
Subsystem: Redox Metabolism

1. Betaine-aldehyde dehydrogenase, EC 1.2.1.8
   Betaine aldehyde + H2O + NAD+ → Glycine betaine + 2 H+ + NADH  (cytosol)
   Genes: WP_090379358.1
2. SER AL, EC 4.3.1.19
   L-Serine → H+ + Pyruvate + Ammonia  (cytosol)
   Genes: WP_090387697.1
Subsystem: Glycine, serine and threonine metabolism

1. Betaine-aldehyde dehydrogenase, EC 1.2.1.8
   Betaine aldehyde + H2O + NADP+ → Glycine betaine + 2 H+ + NADPH  (cytosol)
   Genes: WP_090379358.1
2. CHOLINE-SULFATASE-RXN, EC 3.1.6.6
   H2O + Choline sulfate → Choline + H+ + Sulfate  (cytosol)
   Genes: WP_090387065.1
Subsystem: Alternate Carbon and Nitrogen source, Amines and Polyamines Metabolism

1. Choline dehydrogenase, EC 1.1.1.1
   Choline + NAD+ → Betaine aldehyde + H+ + NADH  (cytosol)
   Genes: WP_090379361.1
2. D amino acid oxidase, EC 1.4.3.3
   D-Alanine + H2O + O2 → Hydrogen peroxide + Ammonium + Pyruvate  (cytosol)
   Genes: WP_090381637.1
Subsystem: Other Amino Acid Metabolism

1. Choline sulfate ABC transporter
   ATP [cytosol] + H2O [cytosol] + Choline sulfate [periplasm] → ADP [cytosol] + H+ [cytosol] + Phosphate [cytosol] + Choline sulfate [cytosol]
   Genes: WP_090387067.1 and WP_090387070.1
Subsystem: Transport, ABC system

1. DCTP deaminase, EC 3.5.4.13
   CTP + H+ + H2O → Ammonium + UTP  (cytosol)
   Genes: WP_090384763.1
2. Nucleoside-triphosphatase (UTP), EC 3.6.1.5
   H2O + UTP → H+ + Phosphate + UDP  (cytosol)
   Genes: WP_090377895.1
Subsystem: Pyrimidine metabolism

1. Deoxyguanosine kinase, EC 2.7.1.113, 2.7.1.145, 2.7.1.74
   ATP + Deoxyguanosine → ADP + DGMP + H+  (cytosol)
Subsystem: Purine metabolism

1. GTP cyclohydrolase II
   GTP + 3 H2O → Formate + 2 H+ + Diphosphate + 2 5 Diamino 6 hydroxy 4 5 phosphoribosylamino pyrimidine  (cytosol)
   Genes: WP_090377229.1 or WP_090377247.1
2. Diaminohydroxyphosphoribosylaminopyrimidine deaminase
   H+ + H2O + 2 5 Diamino 6 hydroxy 4 5 phosphoribosylamino pyrimidine → 5-Amino-6-(5'-phosphoribosylamino)uracil + Ammonium  (cytosol)
   Genes: WP_090387627.1
Subsystem: Riboflavin metabolism

1. 6,7-dihydropteridine reductase, EC 1.5.1.34
   H+ + NADH + 6,7-Dihydrobiopterin → NAD+ + Tetrahydrobiopterin  (cytosol)
Subsystem: Tetrahydrobiopterin

1. Fatty acid  CoA ligase  hexadecanoate, EC 6.2.1.3
   ATP + CoA + Hexadecanoate (n-C16:0) → AMP + Palmitoyl-CoA (n-C16:0CoA) + Diphosphate  (cytosol)
   Genes: WP_090386963.1
Subsystem: Fatty acid activation

1. Quinon:iron(III) oxidoreductase
   2 Fe3+ [extracellular space] + Ubiquinol [cytosol] → 2 Fe2+ [extracellular space] + 2 H+ [extracellular space] + Ubiquinone [cytosol]
2. Succinate dehydrogenase cytochrome b
   FADH2 + Ubiquinone → FAD + Ubiquinol  (cytosol)
   Genes: WP_090378818.1
Subsystem: Energy Metabolism

1. Glycerol-3-phosphate dehydrogenase (FAD), EC 1.1.99.5
   FAD + Glycerol 3-phosphate → Dihydroxyacetone phosphate + FADH2  (cytosol)
   Genes: WP_090376884.1 or WP_090387572.1
2. 3-oxoacid CoA-transferase (Succinyl-CoA: acetoacetate), EC 2.8.3.5
   Acetoacetate + Succinyl-CoA → Acetoacetyl-CoA + Succinate  (cytosol)
Subsystem: Central Metabolism

1. Beta-glucuronidase (tryptophanyl)
   H2O + Tryptophanyl-beta-D-glucuronide → D-Glucuronate + H+ + L-Tryptophan  (cytosol)
2. Glucuronosyltransferase (tryptophanyl)
   L-Tryptophan + UDP-D-glucuronate ⇌ UDP + Tryptophanyl-beta-D-glucuronide  (cytosol)
Subsystem: Galactose metabolism

1. Glyoxalate carboligase, EC 4.1.1.47
   2 Glyoxylate + H+ → 2-Hydroxy-3-oxopropanoate + CO2  (cytosol)
   Genes: WP_090386577.1
Subsystem: Glyoxylate Metabolism

1. Glutathione peridoxase, EC 1.11.1.9
   2 Reduced glutathione + Hydrogen peroxide → Oxidized glutathione + 2 H2O  (cytosol)
   Genes: WP_090376419.1 or WP_090387165.1 or WP_090387841.1
Subsystem: Glutathione metabolism

1. HCO3 equilibration reaction, EC 4.2.1.1
   CO2 + H2O ⇌ H+ + Bicarbonate  (cytosol)
   Genes: WP_090375754.1 (can also be spontaneous)
Subsystem: Butanoate metabolism

1. Hydroxymethylglutaryl-CoA lyase, EC 4.1.3.4
   Hydroxymethylglutaryl CoA → Acetoacetate + Acetyl-CoA  (cytosol)
   Genes: WP_090386355.1
Subsystem: Terpenoid backbone biosynthesis

1. Potassium transport out via proton antiport
   Potassium [cytosol] + H+ [extracellular space] → H+ [cytosol] + Potassium [extracellular space]
   Genes: WP_090384863.1 or WP_090384874.1 or WP_090384879.1 or WP_090384882.1
Subsystem: Channel-type facilitator

1. 2C-methyl-D-erythritol 2,4 cyclodiphosphate dehydratase
   2-C-methyl-D-erythritol 2,4-cyclodiphosphate + H+ → 1-hydroxy-2-methyl-2-(E)-butenyl 4-diphosphate + H2O  (cytosol)
   Genes: WP_090375496.1
Subsystem: Polyprenyl Metabolism

1. Ammomnium proton dissociation
   H+ + Ammonia ⇌ Ammonium  (cytosol)
   Genes: none (spontaneous)
Subsystem: Other

1. Nucleoside-triphosphatase (ATP), EC 3.6.4.9
   ATP + H2O → ADP + H+ + Phosphate  (cytosol)
   Genes: WP_090375836.1 or WP_090375868.1 or WP_090376811.1
2. ATP maintenance requirement, EC 3.6.1.15, 3.6.1.3, 3.6.1.5
   ATP + H2O → ADP + H+ + Phosphate  (cytosol)
   Genes: none (spontaneous)
Subsystem: Biomass and maintenance functions

1. Oxalate decarboxylase, EC 4.1.1.2
   H+ + Oxalate → CO2 + Formate  (cytosol)
   Genes: WP_090377162.1
Subsystem: Photorespiration/Glyoxylate Degredation

1. Phenylacetic acid transport via outer membrane porin
   Phenylacetic acid [extracellular space] ⇌ Phenylacetic acid [periplasm]
   Genes: WP_090387397.1
Subsystem: Aromatic Acid Breakdown

1. Pyruvate dehydrogenase (lipoamide), EC 1.2.4.1
   H+ + Pyruvate + Lipoamide → CO2 + S-Acetyldihydrolipoamide  (cytosol)
   Genes: WP_090380703.1
2. Pyruvate dehydrogenase (dihydrolipoamide) reversible, EC 2.3.1.12
   CoA + S-Acetyldihydrolipoamide ⇌ Acetyl-CoA + Dihydrolipoamide  (cytosol)
   Genes: WP_090380700.1
Subsystem: Gluconeogenesis

1. L-Phenylalanine,tetrahydrobiopterin:oxygen oxidoreductase (4-hydroxylating) Phenylalanine, tyrosine and tryptophan biosynthesis EC:1.14.16.1
   O2 + L-Phenylalanine + Tetrahydrobiopterin → H2O + L-Tyrosine + 6,7-Dihydrobiopterin  (cytosol)
   Genes: WP_090386614.1
Subsystem: Homogentisate Pathway

1. Polyphosphate kinase
   ATP + Diphosphate → ADP + Inorganic triphosphate  (cytosol)
   Genes: WP_090378017.1 or WP_090383373.1
2. Polyphosphate kinase
   ATP + Phosphate → ADP + Diphosphate  (cytosol)
   Genes: WP_090383373.1
Subsystem: Respiration

1. Sulfate adenylyltransferase, EC 2.7.7.4
   ATP + H+ + Sulfate → Adenosine 5'-phosphosulfate + Diphosphate  (cytosol)
   Genes: WP_090377030.1 and WP_090377033.1
Subsystem: Nucleotides

1. Serine-pyruvate aminotransferase, EC 2.6.1.51
   Pyruvate + L-Serine ⇌ L-Alanine + Hydroxypyruvate  (cytosol)
   Genes: WP_090377006.1
Subsystem: Alanine, aspartate and glutamate metabolism

1. Succinate transport via ABC system
   ATP [cytosol] + H2O [cytosol] + Succinate [extracellular space] → ADP [cytosol] + H+ [cytosol] + Phosphate [cytosol] + Succinate [cytosol]
   Genes: WP_090377929.1
Subsystem: SUCC transport

1. DTDP-4-dehydrorhamnose reductase, EC 1.1.1.133
   DTDP-L-rhamnose + NADP+ ⇌ DTDP-4-dehydro-6-deoxy-L-mannose + H+ + NADPH  (cytosol)
   Genes: WP_090377293.1
Subsystem: Lipopolysaccharide biosynthesis

1. Hydrogen peroxide reductase (thioredoxin), EC 1.11.1.16
   Hydrogen peroxide + Reduced thioredoxin → 2 H2O + Oxidized thioredoxin  (cytosol)
   Genes: (WP_090241426.1 and WP_090385331.1) or (WP_090377258.1 and WP_090385331.1)
Subsystem: Cofactor and Prosthetic Group Metabolism

1. TMDSf, EC 2.1.1.45
   DUMP + Reduced FMN + 5,10-Methylenetetrahydrofolate → DTMP + FMN + 5,6,7,8-Tetrahydrofolate  (cytosol)
Subsystem: Nucleotide interconversion

1. Tryptophan transaminase, EC 2.6.1.27
   2-Oxoglutarate + L-Tryptophan ⇌ L-Glutamate + Indolepyruvate  (cytosol)
   Genes: WP_090379791.1 or WP_090384622.1
Subsystem: Tryptophan metabolism

1. UDP-N-acetyl-D-glucosamine 2-epimerase (Hydrolysis), EC 5.1.3.7
   H2O + UDP-N-acetyl-D-glucosamine → N-Acetyl-D-mannosamine + H+ + UDP  (cytosol)
   Genes: WP_090376278.1 or WP_090387451.1
Subsystem: Aminosugar metabolism

1. Urease, EC 3.5.1.5
   2 H+ + H2O + Urea → CO2 + 2 Ammonium  (cytosol)
   Genes: (WP_003347927.1 and WP_090376709.1 and WP_090376711.1) or (WP_003347927.1 and WP_090376139.1 and WP_090376143.1 and WP_090376147.1 and WP_090376701.1 and WP_090376709.1 and WP_090376711.1)
Subsystem: UREA CYCLE